Organism: Rubrivivax albus. Proteins placed by automatic annotation (unreviewed entries).

Sub-pathway: AMP from ADP
Step 1 of 1: adenylate kinase (EC 2.7.4.3). Genes: adk (ENE75_23675, A0A437JM00)
  AMP + ATP = 2 ADP [RHEA:12973]

Sub-pathway: AMP from adenine
Step 1 of 1: adenine phosphoribosyltransferase (EC 2.4.2.7). Genes: apt (ENE75_10125, A0A3S2URE8)
  AMP + diphosphate = 5-phospho-alpha-D-ribose 1-diphosphate + adenine [RHEA:16609]

Pathway: AMP biosynthesis via salvage pathway (purine metabolism) in Rubrivivax albus.
